# MIRBASE_MIR8786

Organism: Gossypium raimondii
Source: PlantGSEA

Predicted targets of miR8786

Genes (10):
Gorai.007G038500, Gorai.004G015400, Gorai.007G029200, Gorai.007G033400, Gorai.012G156700, Gorai.005G022800, Gorai.005G148100, Gorai.006G190400, Gorai.013G212300, Gorai.012G001900
